One subsystem of EMBL GEMs Gordonia amarae NBRC 15530, a genome-scale metabolic model of Gordonia amarae NBRC 15530: 17 reactions and 12 genes.
The model file names no subsystems; reactions are grouped by the subsystem or pathway that their identifiers have in BiGG, VMH, KEGG or MetaCyc, so a group may be only a fragment of its pathway.

- H+ + NADPH + O2 + Palmitoyl-CoA (n-C16:0CoA) → 2 H2O + Hexadecenoyl-CoA (n-C16:1CoA) + NADP+ in the cytosol. Palmitoyl CoA desaturase  n C160CoA   n C161CoA (EC 1.14.19.1), encoded by WP_005187802.1.
- H+ + NADPH + O2 + Stearoyl-CoA (n-C18:0CoA) → 2 H2O + NADP+ + Octadecenoyl-CoA (n-C18:1CoA) in the cytosol. Stearoyl CoA desaturase  n C180CoA   n C181CoA (EC 1.14.19.1), encoded by WP_005185981.1 or WP_005190909.1.
- H2O + Phosphatidyl 1D myo inositol → 1,2-Diacyl-sn-glycerol (dihexadecanoyl, n-C16:0) + H+ + 1D-myo-Inositol 1-phosphate in the cytosol. PLCD, no gene assigned.
- ATP + 7 CoA + 6 FAD + 6 H2O + 6 NAD+ + Tetradecanoate (n-C14:0) → 7 Acetyl-CoA + AMP + 6 FADH2 + 6 H+ + 6 NADH + Diphosphate in the cytosol. Fatty acid oxidation (tetradecanoate), encoded by WP_005185344.1 and WP_005192152.1 and WP_005192154.1 and WP_005192668.1.
- Acetyl-CoA + 8 H+ + 3 Malonyl-CoA + 6 NADPH → 3 CO2 + 4 CoA + 2 H2O + 6 NADP+ + Octanoate (n-C8:0) in the cytosol. Fatty acid synthase  n C80   lumped reaction (EC 2.3.1.85), encoded by WP_005181032.1 and WP_005181611.1 and WP_005184725.1 and WP_005184805.1.
- 3 H+ + Malonyl-CoA + 2 NADPH + Octanoate (n-C8:0) → CO2 + CoA + Decanoate (n-C10:0) + H2O + 2 NADP+ in the cytosol. Fatty acid synthase  n C100 (EC 2.3.1.85), encoded by WP_005181032.1 and WP_005181611.1 and WP_005184725.1 and WP_005184805.1.
- Decanoate (n-C10:0) + 3 H+ + Malonyl-CoA + 2 NADPH → CO2 + CoA + Dodecanoate (n-C12:0) + H2O + 2 NADP+ in the cytosol. Fatty acid synthase  n C120 (EC 2.3.1.85), encoded by WP_005181032.1 and WP_005181611.1 and WP_005184725.1 and WP_005184805.1.
- Dodecanoate (n-C12:0) + 3 H+ + Malonyl-CoA + 2 NADPH → CO2 + CoA + H2O + 2 NADP+ + Tetradecanoate (n-C14:0) in the cytosol. Fatty acid synthase  n C140 (EC 2.3.1.85), encoded by WP_005183190.1 or (WP_005181032.1 and WP_005181611.1 and WP_005184725.1 and WP_005184805.1).
- 3 H+ + Malonyl-CoA + 2 NADPH + Tetradecanoate (n-C14:0) → CO2 + CoA + H2O + Hexadecanoate (n-C16:0) + 2 NADP+ in the cytosol. Fatty acid synthase  n C160 (EC 2.3.1.85), encoded by WP_005181032.1 and WP_005181611.1 and WP_005184725.1 and WP_005184805.1.
- ATP + 8 CoA + 7 FAD + 7 H2O + Hexadecanoate (n-C16:0) + 7 NAD+ → 8 Acetyl-CoA + AMP + 7 FADH2 + 7 H+ + 7 NADH + Diphosphate in the cytosol. Fatty acid oxidation (n-C16:0), encoded by WP_005185344.1 and WP_005192152.1 and WP_005192154.1 and WP_005192668.1.
- 3 H+ + Hexadecanoate (n-C16:0) + Malonyl-CoA + 2 NADPH → CO2 + CoA + H2O + 2 NADP+ + Octadecanoate (n-C18:0) in the cytosol. Fatty acid synthase  n C180 (EC 2.3.1.85), encoded by WP_005181032.1 and WP_005181611.1 and WP_005184725.1 and WP_005184805.1.
- ATP + 9 CoA + 8 FAD + 8 H2O + 8 NAD+ + Octadecanoate (n-C18:0) → 9 Acetyl-CoA + AMP + 8 FADH2 + 8 H+ + 8 NADH + Diphosphate in the cytosol. Fatty acid oxidation (octadecanoate), encoded by WP_005185344.1 and WP_005192152.1 and WP_005192154.1 and WP_005192668.1.
- 3 H+ + Malonyl-CoA + 2 NADPH + Octadecanoate (n-C18:0) → CO2 + CoA + H2O + 2 NADP+ + Arachidic acid in the cytosol. FAS200, encoded by WP_005181032.1 and WP_005181611.1 and WP_005184725.1 and WP_005184805.1.
- 4 H+ + Hexadecanoate (n-C16:0) + Malonyl-CoA + 3 NADPH + O2 → CO2 + CoA + 3 H2O + 3 NADP+ + Octadecenoate (n-C18:1) in the cytosol. Fatty acid synthase  n C181, encoded by WP_005181032.1 and WP_005181611.1 and WP_005184725.1 and WP_005184805.1.
- ATP + 9 CoA + 7 FAD + 8 H2O + 8 NAD+ + Octadecenoate (n-C18:1) → 9 Acetyl-CoA + AMP + 7 FADH2 + 8 H+ + 8 NADH + Diphosphate in the cytosol. FAO10, encoded by WP_005185344.1 and WP_005192152.1 and WP_005192154.1 and WP_005192668.1.
- 4 H+ + Malonyl-CoA + 3 NADPH + O2 + Tetradecanoate (n-C14:0) → CO2 + CoA + 3 H2O + Hexadecenoate (n-C16:1) + 3 NADP+ in the cytosol. Fatty acid synthase  n C161, encoded by WP_005181032.1 and WP_005181611.1 and WP_005184725.1 and WP_005184805.1.
- ATP + 8 CoA + 6 FAD + 7 H2O + Hexadecenoate (n-C16:1) + 7 NAD+ → 8 Acetyl-CoA + AMP + 6 FADH2 + 7 H+ + 7 NADH + Diphosphate in the cytosol. FAO11, encoded by WP_005185344.1 and WP_005192152.1 and WP_005192154.1 and WP_005192668.1.

Subsystem: Fatty Acid Metabolism